83262.18 (emmamglass/ProbioticsAndWomensHealth): Tetracycline biosynthesis
Organism: Mycobacteroides immunogenum
4 reactions and 5 genes.
The model file names no subsystems; reactions are grouped by the subsystem or pathway that their identifiers have in BiGG, VMH, KEGG or MetaCyc, so a group may be only a fragment of its pathway.
The model names genes by KEGG entries, such as sci:B446_13370. These are probably homologs, not this organism's own genes.

1. 6-methylpretetramide,NADPH:oxygen oxidoreductase (4-hydroxylating), EC 1.14.-.-, 1.14.13.232
   6-Methylpretetramide + NADPH + O2 + H+ → 4-Hydroxy-6-methylpretetramide + H2O + NADP  (cytosol)
   Genes: sci:B446_13370 or spav:Spa2297_32735 or kau:B6264_18485

2. 4-Keto-Anhydrotetracycline:Fadh2 Oxidoreductase (7-Halogenating), EC 1.14.14.-
   2 4-Dedimethylamine-4-oxo-anhydro-7-Cl-tetracycline + 2 H2O ⇌ 2 4-Dedimethylamino-4-oxo-anhydrotetracycline + H2O2 + 2 Cl-  (cytosol)
   Genes: miz:BAB75_12200

3. R09192
   (1S,4aS,11R,12R,12aR)-3-carbamoyl-1-(dimethylazaniumyl)-4a,7,11,12-tetrahydroxy-11-methyl-4,5,6-trioxo-1,4,4a,5,6,11,12,12a-octahydrotetracen-2-olate + NADPH + H+ ⇌ Oxytetracycline + NADP  (cytosol)
   Genes: kau:B6264_18540

4. rxn03758
   12-Dehydrotetracycline + NADPH + H+ ⇌ Tetracycline + NADP  (cytosol)
   Genes: kau:B6264_18540